Ubiquinone and other terpenoid-quinone biosynthesis - Brugia malayi (filaria)
KEGG pathway bmy00130
Organism: Brugia malayi (filaria) (Eukaryotes > Animals > other Ecdysozoa > Nematodes)
Projected from a reference pathway through KEGG orthologs, so not all of it need apply to this organism.
Only part of this genome's gene assignments is listed here.
Class: Metabolism > Metabolism of cofactors and vitamins

Ubiquinone (UQ), also called coenzyme Q, and plastoquinone (PQ) are electron carriers in oxidative phosphorylation and photosynthesis, respectively. The quinoid nucleus of ubiquinone is derived from the shikimate pathway; 4-hydroxybenzoate is directly formed from chorismate in bacteria, while it can be formed from either chorismate or tyrosine in yeast. The following biosynthesis of terpenoid moiety involves reactions of prenylation, decarboxylation, and three hydroxylations alternating with three methylations. The order of these reactions are somewhat different between bacteria and yeast. Phylloquinone (vitamin K1), menaquinone (vitamin K2), and tocopherol (vitamin E) are fat-soluble vitamins. Phylloquinone is a compound present in all photosynthetic plants serving as a cofactor for photosystem I-mediated electron transport. Menaquinone is an obligatory component of the electron-transfer pathway in bacteria.

## Reactions
* 3-Methoxy-4-hydroxy-5-polyprenylbenzoate => 2-Polyprenyl-6-methoxyphenol. 3-Methoxy-4-hydroxy-5-polyprenylbenzoate <=> 2-Polyprenyl-6-methoxyphenol + CO2 (R08772, EC 4.1.1.130). Catalysed by 4-hydroxy-3-methoxy-5-polyprenylbenzoate decarboxylase: Bma-coq-4 (BM_BM7871).
* 2-Methoxy-6-all-trans-polyprenyl-1,4-benzoquinol => 5-Methoxy-2-methyl-3-(all-trans-polyprenyl)benzene-1,4-diol. S-Adenosyl-L-methionine + 2-Methoxy-6-all-trans-polyprenyl-1,4-benzoquinol <=> S-Adenosyl-L-homocysteine + 5-Methoxy-2-methyl-3-(all-trans-polyprenyl)benzene-1,4-diol (R09737, EC 2.1.1.201). Catalysed by 2-methoxy-6-polyprenyl-1,4-benzoquinol methylase: Bma-coq-5 (BM_BM13866).
* 2-Polyprenyl-3-methyl-6-methoxy-1,4-benzoquinone => 2-Polyprenyl-3-methyl-5-hydroxy-6-methoxy-1,4-benzoquinone. 2-Polyprenyl-3-methyl-6-methoxy-1,4-benzoquinone + NADH + Oxygen <=> 2-Polyprenyl-3-methyl-5-hydroxy-6-methoxy-1,4-benzoquinone + NAD+ + H2O (R13408, EC 1.14.13.253). Catalysed by 3-demethoxyubiquinone 3-hydroxylase (NADH): Bma-clk-1 (BM_BM7374).
* 5-Methoxy-2-methyl-3-(all-trans-polyprenyl)benzene-1,4-diol => 3-Demethylubiquinol. 5-Methoxy-2-methyl-3-(all-trans-polyprenyl)benzene-1,4-diol + Reduced acceptor + Oxygen <=> 3-Demethylubiquinol + Acceptor + H2O (R12067, EC 1.14.99.60). Catalysed by 3-demethoxyubiquinol 3-hydroxylase: Bma-clk-1.
* Vitamin K1 epoxide => Phylloquinone. Phylloquinone + Oxidized dithiothreitol + H2O <=> Vitamin K1 epoxide + Dithiothreitol (R03511, EC 1.17.4.4). Catalysed by vitamin-K-epoxide reductase (warfarin-sensitive): Bm605 (BM_BM605).
* Links 2-Polyprenyl-3-methyl-6-methoxy-1,4-benzoquinone and 2-Polyprenyl-3-methyl-5-hydroxy-6-methoxy-1,4-benzoquinone. 2-Polyprenyl-3-methyl-6-methoxy-1,4-benzoquinone + Reduced acceptor + Oxygen <=> 2-Polyprenyl-3-methyl-5-hydroxy-6-methoxy-1,4-benzoquinone + Acceptor + H2O (R08775, EC 1.14.13.-). Catalysed by 3-demethoxyubiquinol 3-hydroxylase: Bma-clk-1.
* 2,3-Epoxymenaquinone => Menaquinone. 2,3-Epoxymenaquinone + Dithiothreitol <=> Menaquinone + Oxidized dithiothreitol + H2O (R09992, EC 1.17.4.4). Catalysed by vitamin-K-epoxide reductase (warfarin-sensitive): Bm605.
* 3-(4-Hydroxyphenyl)pyruvate => Homogentisate. 3-(4-Hydroxyphenyl)pyruvate + Oxygen <=> Homogentisate + CO2 (R02521, EC 1.13.11.27). Catalysed by 4-hydroxyphenylpyruvate dioxygenase: Bm2502 (BM_BM2502).
* 4-Coumarate => p-Coumaroyl-CoA. ATP + 4-Coumarate + CoA <=> AMP + Diphosphate + p-Coumaroyl-CoA (R01616, EC 6.2.1.12). Catalysed by 4-coumarate--CoA ligase: Bma-acs-12 (BM_BM3569).
* 2-Polyprenyl-6-methoxy-1,4-benzoquinone + S-Adenosyl-L-methionine <=> 2-Polyprenyl-3-methyl-6-methoxy-1,4-benzoquinone + S-Adenosyl-L-homocysteine (R08774). Catalysed by 2-methoxy-6-polyprenyl-1,4-benzoquinol methylase: Bma-coq-5.
